Tetrahydrofolate interconversion in Pseudoalteromonas ruthenica

Class: One-carbon metabolism. Proteins placed by automatic annotation (unreviewed entries).

Member: glycine hydroxymethyltransferase (EC 2.1.2.1). Genes: glyA (TW72_11070, A0A0F4PH88)
  (6R)-5,10-methylene-5,6,7,8-tetrahydrofolate + glycine + H2O = (6S)-5,6,7,8-tetrahydrofolate + L-serine [RHEA:15481]
Member: methylenetetrahydrofolate dehydrogenase (NADP(+)) (EC 1.5.1.5); methenyltetrahydrofolate cyclohydrolase (EC 3.5.4.9). Genes: folD (TW72_05030, A0A0F4Q0M3)
  (6R)-5,10-methylene-5,6,7,8-tetrahydrofolate + NADP(+) = (6R)-5,10-methenyltetrahydrofolate + NADPH [RHEA:22812]
  (6R)-5,10-methenyltetrahydrofolate + H2O = (6R)-10-formyltetrahydrofolate + H(+) [RHEA:23700]
